L-valine biosynthesis in Phormidium tenue NIES-30

Class: Amino-acid biosynthesis. Proteins placed by automatic annotation (unreviewed entries).

Sub-pathway: L-valine from pyruvate
Step 1 of 4: acetolactate synthase (EC 2.2.1.6). Genes: NIES30_21055 (A0A1U7J0G0), NIES30_18420 (A0A1U7J1I5)
  2 pyruvate + H(+) = (2S)-2-acetolactate + CO2 [RHEA:25249]
Step 2 of 4: ketol-acid reductoisomerase (NADP(+)) (EC 1.1.1.86); ketol-acid reductoisomerase [NAD(P)(+)] (EC 1.1.1.383). Genes: ilvC (NIES30_16170, A0A1U7J346)
  (2R)-2,3-dihydroxy-3-methylbutanoate + NADP(+) = (2S)-2-acetolactate + NADPH + H(+) [RHEA:22068]
  (2R,3R)-2,3-dihydroxy-3-methylpentanoate + NADP(+) = (S)-2-ethyl-2-hydroxy-3-oxobutanoate + NADPH + H(+) [RHEA:13493]
Step 3 of 4: dihydroxy-acid dehydratase (EC 4.2.1.9). Genes: ilvD (NIES30_22620, A0A1U7IZM5)
  (2R,3R)-2,3-dihydroxy-3-methylpentanoate = (S)-3-methyl-2-oxopentanoate + H2O [RHEA:27694]
  (2R)-2,3-dihydroxy-3-methylbutanoate = 3-methyl-2-oxobutanoate + H2O [RHEA:24809]
Step 4 of 4: branched-chain-amino-acid transaminase (EC 2.6.1.42). Genes: ilvE (NIES30_06365, A0A1U7J889)
  L-leucine + 2-oxoglutarate = 4-methyl-2-oxopentanoate + L-glutamate [RHEA:18321]
  L-valine + 2-oxoglutarate = 3-methyl-2-oxobutanoate + L-glutamate [RHEA:24813]
  L-isoleucine + 2-oxoglutarate = (S)-3-methyl-2-oxopentanoate + L-glutamate [RHEA:24801]
